DNA damage response > mismatch repair (MMR) > MLH1-PMS1 heterodimer > component MLH1
Populus trichocarpa, MapMan bin assignment (PLAZA 5.0)

Identifier: 14.7.2.1
Parent bin: DNA damage response > mismatch repair (MMR) > MLH1-PMS1 heterodimer

Genes assigned to this bin (1):
- LOC7455278 (DNA mismatch repair protein MLH1)
